GMP biosynthesis in Manihot esculenta

Class: Purine metabolism. Proteins placed by automatic annotation (unreviewed entries).

Sub-pathway: GMP from XMP (L-Gln route)
Step 1 of 1: GMP synthase (glutamine-hydrolyzing) (EC 6.3.5.2). Genes: MANES_08G013300v8 (A0A2C9VCG0)
  XMP + L-glutamine + ATP + H2O = GMP + L-glutamate + AMP + diphosphate + 2 H(+) [RHEA:11680]
